# Pentose phosphate pathway - Brachybacterium vulturis
KEGG pathway brz00030
Organism: Brachybacterium vulturis (Prokaryotes > Bacteria > Actinomycetota > Brachybacterium)
Derived from the reference map by orthology, which does not show that the pathway is active here.
Only part of this genome's gene assignments is listed here.
Class: Metabolism > Carbohydrate metabolism

[Pentose phosphate pathway (Pentose phosphate cycle) (module M00004, complete in this genome)]
Step 1: beta-D-Glucose 6-phosphate => D-Glucono-1,5-lactone 6-phosphate. beta-D-Glucose 6-phosphate + NADP+ <=> D-Glucono-1,5-lactone 6-phosphate + NADPH + H+ (R02736, EC 1.1.1.363, 1.1.1.49). Catalysed by glucose-6-phosphate 1-dehydrogenase: CFK38_11900. Alternatively: beta-D-Glucose 6-phosphate + NAD+ <=> D-Glucono-1,5-lactone 6-phosphate + NADH + H+ (R10907, EC 1.1.1.363, 1.1.1.388). Catalysed by glucose-6-phosphate 1-dehydrogenase: CFK38_11900; NAD+ dependent glucose-6-phosphate dehydrogenase: CFK38_09045.
Step 2: D-Glucono-1,5-lactone 6-phosphate => 6-Phospho-D-gluconate. D-Glucono-1,5-lactone 6-phosphate + H2O <=> 6-Phospho-D-gluconate (R02035, EC 3.1.1.31). Catalysed by 6-phosphogluconolactonase: CFK38_06750.
Step 3: 6-Phospho-D-gluconate => D-Ribulose 5-phosphate. 6-Phospho-D-gluconate + NADP+ <=> D-Ribulose 5-phosphate + CO2 + NADPH + H+ (R01528, EC 1.1.1.44). Catalysed by 6-phosphogluconate dehydrogenase: CFK38_15525. Alternatively: 6-Phospho-D-gluconate + NAD+ <=> D-Ribulose 5-phosphate + CO2 + NADH + H+ (R10221, EC 1.1.1.343). Catalysed by 6-phosphogluconate dehydrogenase: CFK38_15525.
Step 4: D-Ribulose 5-phosphate <=> D-Xylulose 5-phosphate (R01529, EC 5.1.3.1). Catalysed by ribulose-phosphate 3-epimerase: rpe (CFK38_10895).
Step 5: From the product of step 3: D-Ribulose 5-phosphate <=> D-Ribose 5-phosphate. D-Ribose 5-phosphate <=> D-Ribulose 5-phosphate (R01056, EC 5.3.1.6). Catalysed by ribose 5-phosphate isomerase B: CFK38_13650.
Step 6: D-Ribose 5-phosphate + D-Xylulose 5-phosphate <=> Sedoheptulose 7-phosphate + D-Glyceraldehyde 3-phosphate. Sedoheptulose 7-phosphate + D-Glyceraldehyde 3-phosphate <=> D-Ribose 5-phosphate + D-Xylulose 5-phosphate (R01641, EC 2.2.1.1). Catalysed by transketolase: CFK38_10085, CFK38_11890.
Step 7: Sedoheptulose 7-phosphate + D-Glyceraldehyde 3-phosphate <=> D-Erythrose 4-phosphate + D-Fructose 6-phosphate (R08575, EC 2.2.1.2). Catalysed by transaldolase: tal (CFK38_11895).
Step 8: D-Erythrose 4-phosphate + D-Xylulose 5-phosphate <=> D-Fructose 6-phosphate + D-Glyceraldehyde 3-phosphate. D-Fructose 6-phosphate + D-Glyceraldehyde 3-phosphate <=> D-Erythrose 4-phosphate + D-Xylulose 5-phosphate (R01067, EC 2.2.1.1). Catalysed by transketolase: CFK38_10085, CFK38_11890.
Step 9: D-Fructose 6-phosphate <=> alpha-D-Glucose 6-phosphate. alpha-D-Glucose 6-phosphate <=> D-Fructose 6-phosphate (R13199, EC 5.3.1.9). Catalysed by glucose-6-phosphate isomerase: CFK38_13965; glucose-6-phosphate isomerase, archaeal: CFK38_11680.
Step 10: alpha-D-Glucose 6-phosphate <=> beta-D-Glucose 6-phosphate (R02739, EC 5.3.1.9). Catalysed by glucose-6-phosphate isomerase: CFK38_13965; glucose-6-phosphate isomerase, archaeal: CFK38_11680.

[Further reactions]
D-Fructose 1,6-bisphosphate <=> D-Glyceraldehyde 3-phosphate. D-Fructose 1,6-bisphosphate <=> Glycerone phosphate + D-Glyceraldehyde 3-phosphate (R01068, EC 4.1.2.13). Catalysed by fructose-bisphosphate aldolase, class II: CFK38_05675.
2-Dehydro-3-deoxy-6-phospho-D-gluconate <=> D-Glyceraldehyde 3-phosphate + Pyruvate (R05605, EC 4.1.2.14). Catalysed by 2-dehydro-3-deoxyphosphogluconate aldolase / (4S)-4-hydroxy-2-oxoglutarate aldolase: CFK38_11630.
D-Ribose 5-phosphate <=> 5-Phospho-alpha-D-ribose 1-diphosphate. ATP + D-Ribose 5-phosphate <=> AMP + 5-Phospho-alpha-D-ribose 1-diphosphate (R01049, EC 2.7.6.1). Catalysed by ribose-phosphate pyrophosphokinase: CFK38_12865.
D-Fructose 6-phosphate <=> D-Fructose 1,6-bisphosphate. Diphosphate + D-Fructose 6-phosphate <=> Orthophosphate + D-Fructose 1,6-bisphosphate (R00764, EC 2.7.1.90). Catalysed by diphosphate-dependent phosphofructokinase: CFK38_09165.
D-Fructose 1,6-bisphosphate => D-Fructose 6-phosphate. D-Fructose 1,6-bisphosphate + H2O <=> D-Fructose 6-phosphate + Orthophosphate (R00762, EC 3.1.3.11). Catalysed by fructose-1,6-bisphosphatase II: glpX (CFK38_01705).
alpha-D-Glucose 6-phosphate <=> beta-D-Fructose 6-phosphate (R02740, EC 5.3.1.9). Catalysed by glucose-6-phosphate isomerase: CFK38_13965; glucose-6-phosphate isomerase, archaeal: CFK38_11680.
D-Gluconic acid => 6-Phospho-D-gluconate. ATP + D-Gluconic acid <=> ADP + 6-Phospho-D-gluconate (R01737, EC 2.7.1.12). Catalysed by gluconokinase: CFK38_03155.
D-Ribose <=> D-Ribose 5-phosphate. ATP + D-Ribose <=> ADP + D-Ribose 5-phosphate (R01051, EC 2.7.1.15). Catalysed by ribokinase: CFK38_01960, CFK38_16820, CFK38_16875.
alpha-D-Ribose 1-phosphate <=> D-Ribose 5-phosphate (R01057, EC 5.4.2.2). Catalysed by phosphoglucomutase: CFK38_15780.
2-Deoxy-D-ribose 5-phosphate <=> D-Glyceraldehyde 3-phosphate. 2-Deoxy-D-ribose 5-phosphate <=> D-Glyceraldehyde 3-phosphate + Acetaldehyde (R01066, EC 4.1.2.4). Catalysed by deoxyribose-phosphate aldolase: CFK38_08345.
Deoxyribose <=> 2-Deoxy-D-ribose 5-phosphate. 2-Deoxy-D-ribose 5-phosphate + ADP <=> Deoxyribose + ATP (R02750, EC 2.7.1.15). Catalysed by ribokinase: CFK38_01960, CFK38_16820, CFK38_16875.

[Modules complete in this genome]
Pentose phosphate pathway (Pentose phosphate cycle) (M00004)
PRPP biosynthesis, ribose-5P => PRPP (M00005)
Pentose phosphate pathway, oxidative phase, glucose-6P => ribulose-5P (M00006)
Pentose phosphate pathway, non-oxidative phase, fructose-6P => ribose-5P (M00007)
